Target: Wnt6
Organism: Rattus norvegicus (translated from human by orthology)
Identifier: D4A3W9

Regulation collected from pathway and interaction resources:
Dkk1 inhibits Wnt6 [ACSN, CellChatDB-cofactors; PMID 11448771, 17804805, 22807036]
Creb1 (Cyclic AMP-responsive element-binding protein 1) activates Wnt6 [SPIKE; PMID 20864035]
Porcn activates Wnt6 [CellChatDB-cofactors, HPRD, Wang; PMID 10866835]
Signalling regulators without a cited paper, each inhibits Wnt6: A0A8J8XL70, A6HVT2, A6IW64, D3ZDG4, Igfbp4, Notum, Sost, Sostdc1 [CellChatDB-cofactors]; A6IW39, A6JHB1, Cer1, Sfrp2, Sfrp4, Wif1 [CellChatDB-cofactors, CellPhoneDB, Wang]; Frzb [CellChatDB-cofactors, CellPhoneDB]
Signalling regulators without a cited paper, each activates Wnt6: A6HQV2, A6K9B6, Gli2 [Wang]; A6IS66, Rspo2, Rspo3, Rspo4 [CellChatDB-cofactors]
A6K7B1 induces transcription of Wnt6 [ExTRI, NTNU.Curated; PMID 22607194]
Gata6 (Transcription factor GATA-6) induces transcription of Wnt6 [ExTRI, NTNU.Curated; PMID 22607194]